Coenzyme metabolism > prenylquinone biosynthesis > accessory protein activities > accessory protein (COQ9)
Ceratophyllum demersum, MapMan bin assignment (PLAZA 5.0)

Identifier: 7.8.5.3
Parent bin: Coenzyme metabolism > prenylquinone biosynthesis > accessory protein activities

Genes assigned to this bin (1):
- CDE05G0257
